Mogat2
Organism: Rattus norvegicus (translated from human by orthology)
Evidence: text mining, prediction, high-throughput screens or automatic expansion of pathway diagrams; not curated as such by hand
Identifier: B2RZ21

Text-mined or predicted regulation:
1. Transcription factors without a cited paper, each regulates transcription of Mogat2: A0A8I5ZMQ8 [ENCODE-distal, PAZAR, DoRothEA confidence D]; A6IBW0, A6KID6, E2f6, Egr1, Ep300, Fos, Fosl1, Gata1, Gata2, Hdac8, Jun, Jund, Max, Myc, Rad21, Sirt6, Smc3, Spi1, Tal1, Tbp [ENCODE-distal]; A6IHU9, Prdm14, Tfap2c [PAZAR, DoRothEA confidence D]; Hnf4a [ARACNe-GTEx, HOCOMOCO, PAZAR, DoRothEA confidence B]